Peroxisome - Rahnella aceris Y9602
KEGG pathway rah04146
Organism: Rahnella aceris Y9602 (Prokaryotes > Bacteria > Enterobacteria > Rahnella)
Projected from a reference pathway through KEGG orthologs, so not all of it need apply to this organism.
Class: Cellular Processes > Transport and catabolism

Genes:
  Rahaq_2004: AMP-dependent synthetase and ligase [K01897; EC 6.2.1.3]
  Rahaq_3744: AMP-dependent synthetase and ligase [K01897; EC 6.2.1.3]
  Rahaq_4124: NAD(+) diphosphatase [K03426; EC 3.6.1.22]
  Rahaq_2919: isocitrate dehydrogenase, NADP-dependent [K00031; EC 1.1.1.42]
  Rahaq_1282: Catalase [K03781; EC 1.11.1.6]
  Rahaq_4165: Catalase [K03781; EC 1.11.1.6]
  Rahaq_0042: Manganese/iron superoxide dismutase-like protein [K04564; EC 1.15.1.1]
